Organism: Glycine soja
Source: PlantRegMap (part 1 of 2)
Method: promoter scan with the factor's binding motif, no further support

Genes with the motif in their promoter (3224):
glysoja_000008, glysoja_000013, glysoja_000031, glysoja_000034, glysoja_000059, glysoja_000128, glysoja_000155, glysoja_000176, glysoja_000179, glysoja_000184, glysoja_000187, glysoja_000190, glysoja_000226, glysoja_000228, glysoja_000244, glysoja_000245, glysoja_000248, glysoja_000255, glysoja_000259, glysoja_000285, glysoja_000298, glysoja_000305, glysoja_000348, glysoja_000363, glysoja_000373,
glysoja_000385, glysoja_000389, glysoja_000400, glysoja_000402, glysoja_000442, glysoja_000445, glysoja_000447, glysoja_000452, glysoja_000497, glysoja_000504, glysoja_000518, glysoja_000521, glysoja_000544, glysoja_000574, glysoja_000593, glysoja_000619, glysoja_000627, glysoja_000646, glysoja_000669, glysoja_000680, glysoja_000693, glysoja_000743, glysoja_000755, glysoja_000764, glysoja_000769,
glysoja_000776, glysoja_000782, glysoja_000801, glysoja_000812, glysoja_000813, glysoja_000823, glysoja_000848, glysoja_000853, glysoja_000862, glysoja_000877, glysoja_000880, glysoja_000887, glysoja_000893, glysoja_000911, glysoja_000922, glysoja_000929, glysoja_000952, glysoja_001012, glysoja_001056, glysoja_001063, glysoja_001087, glysoja_001094, glysoja_001100, glysoja_001104, glysoja_001114,
glysoja_001205, glysoja_001221, glysoja_001224, glysoja_001234, glysoja_001254, glysoja_001259, glysoja_001306, glysoja_001307, glysoja_001328, glysoja_001345, glysoja_001347, glysoja_001361, glysoja_001365, glysoja_001370, glysoja_001382, glysoja_001390, glysoja_001401, glysoja_001409, glysoja_001449, glysoja_001458, glysoja_001484, glysoja_001494, glysoja_001495, glysoja_001500, glysoja_001503,
glysoja_001515, glysoja_001542, glysoja_001544, glysoja_001548, glysoja_001553, glysoja_001561, glysoja_001574, glysoja_001587, glysoja_001621, glysoja_001622, glysoja_001644, glysoja_001647, glysoja_001671, glysoja_001692, glysoja_001706, glysoja_001723, glysoja_001741, glysoja_001840, glysoja_001841, glysoja_001849, glysoja_001850, glysoja_001879, glysoja_001946, glysoja_001957, glysoja_001959,
glysoja_001969, glysoja_001979, glysoja_001996, glysoja_002001, glysoja_002015, glysoja_002022, glysoja_002023, glysoja_002045, glysoja_002136, glysoja_002137, glysoja_002147, glysoja_002151, glysoja_002162, glysoja_002165, glysoja_002177, glysoja_002184, glysoja_002194, glysoja_002198, glysoja_002205, glysoja_002268, glysoja_002275, glysoja_002295, glysoja_002304, glysoja_002312, glysoja_002326,
glysoja_002368, glysoja_002376, glysoja_002399, glysoja_002404, glysoja_002406, glysoja_002424, glysoja_002462, glysoja_002467, glysoja_002470, glysoja_002500, glysoja_002510, glysoja_002523, glysoja_002537, glysoja_002554, glysoja_002583, glysoja_002603, glysoja_002721, glysoja_002770, glysoja_002773, glysoja_002788, glysoja_002789, glysoja_002797, glysoja_002811, glysoja_002813, glysoja_002840,
glysoja_002932, glysoja_002945, glysoja_002964, glysoja_003043, glysoja_003088, glysoja_003113, glysoja_003118, glysoja_003141, glysoja_003150, glysoja_003158, glysoja_003170, glysoja_003177, glysoja_003180, glysoja_003185, glysoja_003194, glysoja_003198, glysoja_003212, glysoja_003232, glysoja_003233, glysoja_003244, glysoja_003280, glysoja_003295, glysoja_003318, glysoja_003345, glysoja_003367,
glysoja_003382, glysoja_003431, glysoja_003433, glysoja_003435, glysoja_003522, glysoja_003524, glysoja_003568, glysoja_003571, glysoja_003577, glysoja_003593, glysoja_003600, glysoja_003620, glysoja_003654, glysoja_003661, glysoja_003672, glysoja_003673, glysoja_003680, glysoja_003700, glysoja_003732, glysoja_003741, glysoja_003756, glysoja_003806, glysoja_003837, glysoja_003849, glysoja_003863,
glysoja_003865, glysoja_003866, glysoja_003912, glysoja_003955, glysoja_003963, glysoja_003966, glysoja_003993, glysoja_003996, glysoja_004005, glysoja_004012, glysoja_004042, glysoja_004052, glysoja_004053, glysoja_004060, glysoja_004075, glysoja_004093, glysoja_004095, glysoja_004096, glysoja_004173, glysoja_004199, glysoja_004217, glysoja_004243, glysoja_004254, glysoja_004256, glysoja_004257,
glysoja_004284, glysoja_004299, glysoja_004334, glysoja_004348, glysoja_004358, glysoja_004367, glysoja_004374, glysoja_004402, glysoja_004410, glysoja_004425, glysoja_004493, glysoja_004500, glysoja_004548, glysoja_004571, glysoja_004576, glysoja_004597, glysoja_004648, glysoja_004653, glysoja_004667, glysoja_004679, glysoja_004698, glysoja_004710, glysoja_004769, glysoja_004770, glysoja_004776,
glysoja_004819, glysoja_004821, glysoja_004852, glysoja_004870, glysoja_004932, glysoja_004966, glysoja_004993, glysoja_005024, glysoja_005033, glysoja_005035, glysoja_005050, glysoja_005087, glysoja_005118, glysoja_005132, glysoja_005160, glysoja_005224, glysoja_005228, glysoja_005235, glysoja_005242, glysoja_005271, glysoja_005301, glysoja_005308, glysoja_005309, glysoja_005326, glysoja_005351,
glysoja_005352, glysoja_005373, glysoja_005385, glysoja_005403, glysoja_005451, glysoja_005470, glysoja_005501, glysoja_005510, glysoja_005522, glysoja_005528, glysoja_005575, glysoja_005594, glysoja_005621, glysoja_005622, glysoja_005628, glysoja_005650, glysoja_005651, glysoja_005654, glysoja_005680, glysoja_005682, glysoja_005699, glysoja_005725, glysoja_005767, glysoja_005769, glysoja_005795,
glysoja_005799, glysoja_005810, glysoja_005819, glysoja_005829, glysoja_005842, glysoja_005845, glysoja_005846, glysoja_005851, glysoja_005867, glysoja_005903, glysoja_005911, glysoja_005922, glysoja_005985, glysoja_005993, glysoja_006026, glysoja_006032, glysoja_006035, glysoja_006070, glysoja_006077, glysoja_006080, glysoja_006085, glysoja_006086, glysoja_006107, glysoja_006148, glysoja_006171,
glysoja_006213, glysoja_006214, glysoja_006235, glysoja_006287, glysoja_006305, glysoja_006329, glysoja_006359, glysoja_006360, glysoja_006391, glysoja_006392, glysoja_006398, glysoja_006413, glysoja_006415, glysoja_006416, glysoja_006446, glysoja_006448, glysoja_006449, glysoja_006456, glysoja_006459, glysoja_006474, glysoja_006481, glysoja_006492, glysoja_006493, glysoja_006496, glysoja_006503,
glysoja_006515, glysoja_006523, glysoja_006538, glysoja_006554, glysoja_006566, glysoja_006584, glysoja_006590, glysoja_006591, glysoja_006599, glysoja_006638, glysoja_006644, glysoja_006646, glysoja_006648, glysoja_006652, glysoja_006653, glysoja_006670, glysoja_006674, glysoja_006696, glysoja_006697, glysoja_006702, glysoja_006709, glysoja_006712, glysoja_006717, glysoja_006733, glysoja_006754,
glysoja_006755, glysoja_006757, glysoja_006760, glysoja_006765, glysoja_006799, glysoja_006808, glysoja_006814, glysoja_006834, glysoja_006876, glysoja_006892, glysoja_006906, glysoja_006917, glysoja_006922, glysoja_006924, glysoja_006927, glysoja_006953, glysoja_006976, glysoja_006985, glysoja_007031, glysoja_007048, glysoja_007078, glysoja_007089, glysoja_007093, glysoja_007099, glysoja_007114,
glysoja_007122, glysoja_007124, glysoja_007125, glysoja_007137, glysoja_007151, glysoja_007171, glysoja_007177, glysoja_007179, glysoja_007209, glysoja_007210, glysoja_007215, glysoja_007221, glysoja_007224, glysoja_007235, glysoja_007260, glysoja_007280, glysoja_007321, glysoja_007362, glysoja_007375, glysoja_007416, glysoja_007427, glysoja_007431, glysoja_007434, glysoja_007440, glysoja_007445,
glysoja_007459, glysoja_007483, glysoja_007484, glysoja_007495, glysoja_007498, glysoja_007501, glysoja_007517, glysoja_007525, glysoja_007528, glysoja_007548, glysoja_007551, glysoja_007553, glysoja_007561, glysoja_007570, glysoja_007576, glysoja_007595, glysoja_007597, glysoja_007638, glysoja_007648, glysoja_007668, glysoja_007683, glysoja_007697, glysoja_007721, glysoja_007740, glysoja_007747,
glysoja_007766, glysoja_007777, glysoja_007815, glysoja_007822, glysoja_007846, glysoja_007849, glysoja_007856, glysoja_007864, glysoja_007874, glysoja_007882, glysoja_007887, glysoja_007915, glysoja_007944, glysoja_007945, glysoja_007972, glysoja_007995, glysoja_008005, glysoja_008012, glysoja_008019, glysoja_008035, glysoja_008039, glysoja_008043, glysoja_008052, glysoja_008058, glysoja_008070,
glysoja_008113, glysoja_008120, glysoja_008129, glysoja_008136, glysoja_008147, glysoja_008149, glysoja_008157, glysoja_008164, glysoja_008214, glysoja_008218, glysoja_008224, glysoja_008228, glysoja_008249, glysoja_008264, glysoja_008265, glysoja_008338, glysoja_008353, glysoja_008357, glysoja_008366, glysoja_008379, glysoja_008415, glysoja_008424, glysoja_008494, glysoja_008500, glysoja_008518,
glysoja_008548, glysoja_008559, glysoja_008620, glysoja_008624, glysoja_008648, glysoja_008657, glysoja_008669, glysoja_008671, glysoja_008702, glysoja_008708, glysoja_008752, glysoja_008761, glysoja_008762, glysoja_008766, glysoja_008790, glysoja_008797, glysoja_008805, glysoja_008813, glysoja_008814, glysoja_008839, glysoja_008846, glysoja_008886, glysoja_008896, glysoja_008898, glysoja_008955,
glysoja_008959, glysoja_008968, glysoja_008991, glysoja_008996, glysoja_009014, glysoja_009052, glysoja_009070, glysoja_009073, glysoja_009074, glysoja_009079, glysoja_009083, glysoja_009100, glysoja_009118, glysoja_009325, glysoja_009333, glysoja_009336, glysoja_009384, glysoja_009398, glysoja_009402, glysoja_009412, glysoja_009416, glysoja_009484, glysoja_009498, glysoja_009503, glysoja_009534,
glysoja_009557, glysoja_009585, glysoja_009598, glysoja_009645, glysoja_009648, glysoja_009650, glysoja_009660, glysoja_009675, glysoja_009683, glysoja_009687, glysoja_009693, glysoja_009708, glysoja_009709, glysoja_009710, glysoja_009712, glysoja_009725, glysoja_009735, glysoja_009741, glysoja_009753, glysoja_009754, glysoja_009775, glysoja_009780, glysoja_009813, glysoja_009833, glysoja_009835,
glysoja_009840, glysoja_009852, glysoja_009855, glysoja_009863, glysoja_009896, glysoja_009906, glysoja_009911, glysoja_009939, glysoja_009946, glysoja_009951, glysoja_009960, glysoja_010011, glysoja_010017, glysoja_010025, glysoja_010033, glysoja_010046, glysoja_010062, glysoja_010065, glysoja_010075, glysoja_010080, glysoja_010089, glysoja_010121, glysoja_010151, glysoja_010168, glysoja_010179,
glysoja_010180, glysoja_010207, glysoja_010208, glysoja_010215, glysoja_010239, glysoja_010240, glysoja_010253, glysoja_010285, glysoja_010309, glysoja_010335, glysoja_010358, glysoja_010380, glysoja_010384, glysoja_010388, glysoja_010395, glysoja_010441, glysoja_010453, glysoja_010495, glysoja_010534, glysoja_010536, glysoja_010566, glysoja_010572, glysoja_010577, glysoja_010589, glysoja_010590,
glysoja_010602, glysoja_010619, glysoja_010622, glysoja_010641, glysoja_010676, glysoja_010705, glysoja_010718, glysoja_010734, glysoja_010735, glysoja_010754, glysoja_010755, glysoja_010778, glysoja_010805, glysoja_010812, glysoja_010833, glysoja_010836, glysoja_010840, glysoja_010849, glysoja_010864, glysoja_010868, glysoja_010869, glysoja_010883, glysoja_010885, glysoja_010896, glysoja_010902,
glysoja_010918, glysoja_010934, glysoja_010953, glysoja_010961, glysoja_010967, glysoja_010968, glysoja_010989, glysoja_011014, glysoja_011041, glysoja_011046, glysoja_011073, glysoja_011077, glysoja_011122, glysoja_011135, glysoja_011136, glysoja_011186, glysoja_011187, glysoja_011206, glysoja_011212, glysoja_011219, glysoja_011239, glysoja_011305, glysoja_011346, glysoja_011372, glysoja_011376,
glysoja_011379, glysoja_011382, glysoja_011385, glysoja_011415, glysoja_011417, glysoja_011418, glysoja_011421, glysoja_011422, glysoja_011432, glysoja_011448, glysoja_011455, glysoja_011459, glysoja_011470, glysoja_011473, glysoja_011493, glysoja_011502, glysoja_011503, glysoja_011602, glysoja_011622, glysoja_011633, glysoja_011636, glysoja_011657, glysoja_011671, glysoja_011675, glysoja_011681,
glysoja_011716, glysoja_011727, glysoja_011728, glysoja_011732, glysoja_011740, glysoja_011748, glysoja_011792, glysoja_011800, glysoja_011803, glysoja_011813, glysoja_011828, glysoja_011837, glysoja_011873, glysoja_011889, glysoja_011891, glysoja_011898, glysoja_011899, glysoja_011906, glysoja_011908, glysoja_011917, glysoja_011932, glysoja_011946, glysoja_011949, glysoja_011959, glysoja_011997,
glysoja_012001, glysoja_012010, glysoja_012020, glysoja_012059, glysoja_012071, glysoja_012087, glysoja_012092, glysoja_012098, glysoja_012148, glysoja_012161, glysoja_012166, glysoja_012206, glysoja_012212, glysoja_012217, glysoja_012237, glysoja_012249, glysoja_012259, glysoja_012307, glysoja_012314, glysoja_012337, glysoja_012352, glysoja_012366, glysoja_012389, glysoja_012424, glysoja_012439,
glysoja_012440, glysoja_012444, glysoja_012461, glysoja_012467, glysoja_012479, glysoja_012501, glysoja_012523, glysoja_012561, glysoja_012570, glysoja_012581, glysoja_012605, glysoja_012611, glysoja_012624, glysoja_012625, glysoja_012646, glysoja_012657, glysoja_012664, glysoja_012677, glysoja_012680, glysoja_012695, glysoja_012721, glysoja_012727, glysoja_012750, glysoja_012758, glysoja_012760,
glysoja_012828, glysoja_012841, glysoja_012845, glysoja_012851, glysoja_012861, glysoja_012888, glysoja_012923, glysoja_012988, glysoja_012990, glysoja_012991, glysoja_012993, glysoja_012999, glysoja_013015, glysoja_013048, glysoja_013049, glysoja_013092, glysoja_013099, glysoja_013101, glysoja_013111, glysoja_013129, glysoja_013139, glysoja_013152, glysoja_013160, glysoja_013166, glysoja_013176,
glysoja_013179, glysoja_013182, glysoja_013189, glysoja_013196, glysoja_013207, glysoja_013209, glysoja_013245, glysoja_013253, glysoja_013256, glysoja_013285, glysoja_013301, glysoja_013321, glysoja_013327, glysoja_013334, glysoja_013391, glysoja_013406, glysoja_013408, glysoja_013415, glysoja_013461, glysoja_013463, glysoja_013466, glysoja_013473, glysoja_013474, glysoja_013477, glysoja_013490,
glysoja_013491, glysoja_013551, glysoja_013581, glysoja_013600, glysoja_013603, glysoja_013663, glysoja_013665, glysoja_013666, glysoja_013679, glysoja_013686, glysoja_013692, glysoja_013717, glysoja_013737, glysoja_013760, glysoja_013762, glysoja_013765, glysoja_013791, glysoja_013802, glysoja_013811, glysoja_013812, glysoja_013821, glysoja_013823, glysoja_013850, glysoja_013859, glysoja_013860,
glysoja_013861, glysoja_013872, glysoja_013885, glysoja_013893, glysoja_013909, glysoja_013912, glysoja_013915, glysoja_013937, glysoja_013939, glysoja_013965, glysoja_013996, glysoja_014008, glysoja_014012, glysoja_014026, glysoja_014036, glysoja_014044, glysoja_014077, glysoja_014083, glysoja_014121, glysoja_014130, glysoja_014140, glysoja_014141, glysoja_014146, glysoja_014149, glysoja_014152,
glysoja_014172, glysoja_014185, glysoja_014239, glysoja_014241, glysoja_014265, glysoja_014304, glysoja_014314, glysoja_014316, glysoja_014339, glysoja_014345, glysoja_014361, glysoja_014366, glysoja_014372, glysoja_014377, glysoja_014396, glysoja_014465, glysoja_014482, glysoja_014483, glysoja_014489, glysoja_014509, glysoja_014522, glysoja_014536, glysoja_014604, glysoja_014612, glysoja_014639,
glysoja_014666, glysoja_014670, glysoja_014677, glysoja_014720, glysoja_014758, glysoja_014761, glysoja_014806, glysoja_014825, glysoja_014878, glysoja_014880, glysoja_014882, glysoja_014914, glysoja_014924, glysoja_014928, glysoja_014954, glysoja_014977, glysoja_014990, glysoja_014997, glysoja_015003, glysoja_015012, glysoja_015041, glysoja_015043, glysoja_015069, glysoja_015077, glysoja_015078,
glysoja_015084, glysoja_015097, glysoja_015126, glysoja_015129, glysoja_015131, glysoja_015156, glysoja_015165, glysoja_015172, glysoja_015186, glysoja_015198, glysoja_015236, glysoja_015256, glysoja_015297, glysoja_015320, glysoja_015323, glysoja_015328, glysoja_015337, glysoja_015343, glysoja_015358, glysoja_015365, glysoja_015372, glysoja_015413, glysoja_015562, glysoja_015595, glysoja_015605,
glysoja_015611, glysoja_015633, glysoja_015641, glysoja_015660, glysoja_015668, glysoja_015674, glysoja_015711, glysoja_015743, glysoja_015756, glysoja_015758, glysoja_015767, glysoja_015785, glysoja_015790, glysoja_015791, glysoja_015879, glysoja_015885, glysoja_015909, glysoja_015912, glysoja_015948, glysoja_015951, glysoja_016005, glysoja_016015, glysoja_016027, glysoja_016030, glysoja_016044,
glysoja_016079, glysoja_016089, glysoja_016113, glysoja_016114, glysoja_016118, glysoja_016146, glysoja_016151, glysoja_016196, glysoja_016213, glysoja_016241, glysoja_016258, glysoja_016273, glysoja_016296, glysoja_016308, glysoja_016309, glysoja_016310, glysoja_016312, glysoja_016384, glysoja_016400, glysoja_016468, glysoja_016472, glysoja_016481, glysoja_016536, glysoja_016542, glysoja_016549,
glysoja_016550, glysoja_016576, glysoja_016592, glysoja_016637, glysoja_016646, glysoja_016654, glysoja_016662, glysoja_016668, glysoja_016669, glysoja_016677, glysoja_016719, glysoja_016728, glysoja_016741, glysoja_016762, glysoja_016771, glysoja_016783, glysoja_016864, glysoja_016900, glysoja_016938, glysoja_016951, glysoja_016953, glysoja_016968, glysoja_016976, glysoja_016998, glysoja_017002,
glysoja_017011, glysoja_017014, glysoja_017038, glysoja_017060, glysoja_017064, glysoja_017066, glysoja_017073, glysoja_017074, glysoja_017080, glysoja_017085, glysoja_017089, glysoja_017119, glysoja_017160, glysoja_017224, glysoja_017229, glysoja_017233, glysoja_017234, glysoja_017257, glysoja_017261, glysoja_017264, glysoja_017266, glysoja_017294, glysoja_017306, glysoja_017308, glysoja_017316,
glysoja_017317, glysoja_017322, glysoja_017329, glysoja_017350, glysoja_017354, glysoja_017380, glysoja_017446, glysoja_017471, glysoja_017488, glysoja_017498, glysoja_017504, glysoja_017518, glysoja_017549, glysoja_017555, glysoja_017594, glysoja_017621, glysoja_017659, glysoja_017675, glysoja_017681, glysoja_017690, glysoja_017747, glysoja_017784, glysoja_017788, glysoja_017807, glysoja_017809,
glysoja_017815, glysoja_017836, glysoja_017862, glysoja_017885, glysoja_017887, glysoja_017888, glysoja_017918, glysoja_017973, glysoja_018028, glysoja_018030, glysoja_018034, glysoja_018048, glysoja_018073, glysoja_018119, glysoja_018182, glysoja_018227, glysoja_018244, glysoja_018273, glysoja_018296, glysoja_018324, glysoja_018337, glysoja_018341, glysoja_018344, glysoja_018349, glysoja_018351,
glysoja_018360, glysoja_018364, glysoja_018393, glysoja_018412, glysoja_018434, glysoja_018443, glysoja_018444, glysoja_018478, glysoja_018491, glysoja_018495, glysoja_018511, glysoja_018517, glysoja_018555, glysoja_018581, glysoja_018584, glysoja_018590, glysoja_018627, glysoja_018643, glysoja_018657, glysoja_018663, glysoja_018665, glysoja_018666, glysoja_018670, glysoja_018671, glysoja_018672,
glysoja_018675, glysoja_018700, glysoja_018715, glysoja_018722, glysoja_018724, glysoja_018752, glysoja_018774, glysoja_018780, glysoja_018784, glysoja_018797, glysoja_018815, glysoja_018818, glysoja_018819, glysoja_018822, glysoja_018847, glysoja_018857, glysoja_018883, glysoja_018914, glysoja_018945, glysoja_018965, glysoja_019006, glysoja_019022, glysoja_019024, glysoja_019107, glysoja_019116,
glysoja_019154, glysoja_019164, glysoja_019192, glysoja_019245, glysoja_019257, glysoja_019296, glysoja_019305, glysoja_019326, glysoja_019355, glysoja_019377, glysoja_019394, glysoja_019415, glysoja_019416, glysoja_019418, glysoja_019449, glysoja_019451, glysoja_019459, glysoja_019461, glysoja_019463, glysoja_019478, glysoja_019491, glysoja_019493, glysoja_019501, glysoja_019520, glysoja_019548,
glysoja_019574, glysoja_019579, glysoja_019580, glysoja_019634, glysoja_019643, glysoja_019653, glysoja_019654, glysoja_019662, glysoja_019678, glysoja_019691, glysoja_019692, glysoja_019695, glysoja_019727, glysoja_019728, glysoja_019770, glysoja_019797, glysoja_019803, glysoja_019821, glysoja_019824, glysoja_019825, glysoja_019837, glysoja_019844, glysoja_019846, glysoja_019879, glysoja_019901,
glysoja_019908, glysoja_019920, glysoja_019945, glysoja_019946, glysoja_019956, glysoja_020001, glysoja_020009, glysoja_020014, glysoja_020047, glysoja_020054, glysoja_020056, glysoja_020060, glysoja_020083, glysoja_020099, glysoja_020101, glysoja_020106, glysoja_020110, glysoja_020111, glysoja_020161, glysoja_020183, glysoja_020208, glysoja_020210, glysoja_020282, glysoja_020317, glysoja_020333,
glysoja_020338, glysoja_020351, glysoja_020358, glysoja_020387, glysoja_020389, glysoja_020405, glysoja_020451, glysoja_020471, glysoja_020492, glysoja_020540, glysoja_020559, glysoja_020565, glysoja_020597, glysoja_020610, glysoja_020616, glysoja_020637, glysoja_020656, glysoja_020658, glysoja_020667, glysoja_020686, glysoja_020698, glysoja_020741, glysoja_020756, glysoja_020762, glysoja_020766,
glysoja_020782, glysoja_020789, glysoja_020833, glysoja_020844, glysoja_020867, glysoja_020868, glysoja_020880, glysoja_020890, glysoja_020897, glysoja_020917, glysoja_020934, glysoja_020948, glysoja_020949, glysoja_020966, glysoja_020973, glysoja_020975, glysoja_020986, glysoja_020988, glysoja_020992, glysoja_020995, glysoja_021006, glysoja_021020, glysoja_021056, glysoja_021058, glysoja_021062,
glysoja_021078, glysoja_021087, glysoja_021103, glysoja_021106, glysoja_021108, glysoja_021122, glysoja_021150, glysoja_021154, glysoja_021171, glysoja_021180, glysoja_021182, glysoja_021208, glysoja_021217, glysoja_021255, glysoja_021271, glysoja_021294, glysoja_021378, glysoja_021392, glysoja_021410, glysoja_021437, glysoja_021441, glysoja_021460, glysoja_021468, glysoja_021614, glysoja_021632,
glysoja_021668, glysoja_021704, glysoja_021710, glysoja_021715, glysoja_021722, glysoja_021725, glysoja_021735, glysoja_021736, glysoja_021750, glysoja_021787, glysoja_021790, glysoja_021805, glysoja_021832, glysoja_021853, glysoja_021917, glysoja_021922, glysoja_021948, glysoja_021961, glysoja_021967, glysoja_022016, glysoja_022027, glysoja_022030, glysoja_022031, glysoja_022039, glysoja_022052,
glysoja_022099, glysoja_022124, glysoja_022178, glysoja_022198, glysoja_022220, glysoja_022227, glysoja_022248, glysoja_022263, glysoja_022281, glysoja_022289, glysoja_022306, glysoja_022308, glysoja_022340, glysoja_022343, glysoja_022363, glysoja_022368, glysoja_022402, glysoja_022414, glysoja_022420, glysoja_022435, glysoja_022442, glysoja_022462, glysoja_022463, glysoja_022477, glysoja_022488,
glysoja_022492, glysoja_022530, glysoja_022549, glysoja_022567, glysoja_022568, glysoja_022591, glysoja_022615, glysoja_022630, glysoja_022639, glysoja_022644, glysoja_022675, glysoja_022699, glysoja_022708, glysoja_022769, glysoja_022786, glysoja_022792, glysoja_022799, glysoja_022803, glysoja_022807, glysoja_022814, glysoja_022882, glysoja_022888, glysoja_022903, glysoja_022910, glysoja_022919,
glysoja_022961, glysoja_022976, glysoja_022991, glysoja_023004, glysoja_023012, glysoja_023030, glysoja_023034, glysoja_023057, glysoja_023078, glysoja_023084, glysoja_023125, glysoja_023126, glysoja_023135, glysoja_023140, glysoja_023144, glysoja_023168, glysoja_023211, glysoja_023275, glysoja_023279, glysoja_023306, glysoja_023330, glysoja_023390, glysoja_023399, glysoja_023410, glysoja_023426,
glysoja_023453, glysoja_023458, glysoja_023542, glysoja_023550, glysoja_023553, glysoja_023573, glysoja_023606, glysoja_023609, glysoja_023611, glysoja_023628, glysoja_023631, glysoja_023668, glysoja_023670, glysoja_023692, glysoja_023729, glysoja_023740, glysoja_023758, glysoja_023764, glysoja_023782, glysoja_023818, glysoja_023852, glysoja_023908, glysoja_023932, glysoja_023940, glysoja_023949,
glysoja_023969, glysoja_023978, glysoja_023980, glysoja_023981, glysoja_024008, glysoja_024022, glysoja_024037, glysoja_024039, glysoja_024053, glysoja_024054, glysoja_024059, glysoja_024066, glysoja_024077, glysoja_024088, glysoja_024096, glysoja_024112, glysoja_024137, glysoja_024140, glysoja_024144, glysoja_024146, glysoja_024172, glysoja_024185, glysoja_024215, glysoja_024242, glysoja_024252,
glysoja_024255, glysoja_024283, glysoja_024285, glysoja_024294, glysoja_024304, glysoja_024313, glysoja_024316, glysoja_024323, glysoja_024338, glysoja_024340, glysoja_024350, glysoja_024367, glysoja_024388, glysoja_024399, glysoja_024403, glysoja_024419, glysoja_024422, glysoja_024428, glysoja_024432, glysoja_024445, glysoja_024463, glysoja_024503, glysoja_024521, glysoja_024559, glysoja_024602,
glysoja_024610, glysoja_024619, glysoja_024620, glysoja_024682, glysoja_024738, glysoja_024740, glysoja_024754, glysoja_024799, glysoja_024832, glysoja_024849, glysoja_024851, glysoja_024869, glysoja_024893, glysoja_024894, glysoja_024928, glysoja_024964, glysoja_024972, glysoja_024973, glysoja_024982, glysoja_024999, glysoja_025000, glysoja_025012, glysoja_025024, glysoja_025039, glysoja_025044,
glysoja_025050, glysoja_025086, glysoja_025130, glysoja_025137, glysoja_025143, glysoja_025148, glysoja_025152, glysoja_025162, glysoja_025188, glysoja_025208, glysoja_025257, glysoja_025271, glysoja_025322, glysoja_025325, glysoja_025326, glysoja_025349, glysoja_025396, glysoja_025399, glysoja_025405, glysoja_025408, glysoja_025417, glysoja_025432, glysoja_025441, glysoja_025484, glysoja_025494,
glysoja_025518, glysoja_025524, glysoja_025531, glysoja_025543, glysoja_025545, glysoja_025551, glysoja_025566, glysoja_025579, glysoja_025580, glysoja_025590, glysoja_025607, glysoja_025640, glysoja_025642, glysoja_025665, glysoja_025666, glysoja_025682, glysoja_025685, glysoja_025688, glysoja_025695, glysoja_025711, glysoja_025716, glysoja_025752, glysoja_025759, glysoja_025761, glysoja_025762,
glysoja_025776, glysoja_025779, glysoja_025782, glysoja_025814, glysoja_025815, glysoja_025827, glysoja_025832, glysoja_025837, glysoja_025854, glysoja_025873, glysoja_025877, glysoja_025892, glysoja_025898, glysoja_025927, glysoja_025953, glysoja_025974, glysoja_025980, glysoja_026063, glysoja_026069, glysoja_026080, glysoja_026111, glysoja_026114, glysoja_026126, glysoja_026136, glysoja_026141,
glysoja_026147, glysoja_026151, glysoja_026152, glysoja_026157, glysoja_026209, glysoja_026237, glysoja_026264, glysoja_026270, glysoja_026286, glysoja_026322, glysoja_026324, glysoja_026372, glysoja_026401, glysoja_026408, glysoja_026474, glysoja_026486, glysoja_026506, glysoja_026512, glysoja_026514, glysoja_026519, glysoja_026544, glysoja_026545, glysoja_026559, glysoja_026561, glysoja_026569

Regulon: glysoja_044393 targets
